# Bacterial secretion system - Bacteroides caccae
KEGG pathway bcac03070
Organism: Bacteroides caccae (Prokaryotes > Bacteria > Bacteroidota > Bacteroides)
Projected from a reference pathway through KEGG orthologs, so not all of it need apply to this organism.
Class: Environmental Information Processing > Membrane transport

Genes
- CGC64_01165: TolC family protein [K12340]
- CGC64_11370: TolC family protein [K12340]
- CGC64_14590: TolC family protein [K12340]
- CGC64_01620: TolC family protein [K12340]
- CGC64_02335: TolC family protein [K12340]
- CGC64_17675: TolC family protein [K12340]
- CGC64_00385: TolC family protein [K12340]
- CGC64_02595: protein translocase subunit SecDF [K12257]
- secE (CGC64_01865): preprotein translocase subunit SecE [K03073]
- CGC64_08205: preprotein translocase subunit SecG [K03075]
- CGC64_01700: preprotein translocase subunit SecY [K03076]
- yajC (CGC64_09060): preprotein translocase subunit YajC [K03210]
- CGC64_11925: membrane protein insertase YidC [K03217]
- secA (CGC64_08130): preprotein translocase subunit SecA [K03070; EC 7.4.2.8]
- CGC64_13845: signal recognition particle-docking protein FtsY [K03110]
- CGC64_16270: signal recognition particle protein [K03106; EC 3.6.5.4]
- CGC64_07025: twin-arginine translocase TatA/TatE family subunit [K03116]
- tatC (CGC64_07030): twin-arginine translocase subunit TatC [K03118]
